Clusters of the STRING functional association network
Organism: Rhodotorula toruloides

Heat shock protein binding, and Heat shock protein 70 family: BN2166_0003450, BN2166_0000940, BN2166_0005480, BN2166_0008990, BN2166_0009930, BN2166_0018330, BN2166_0004170, BN2166_0024330, BN2166_0026460, BN2166_0043950, BN2166_0045450, BN2166_0034230, BN2166_0038390, BN2166_0045490, BN2166_0059200, BN2166_0049730, BN2166_0052690, BN2166_0049210, BN2166_0062000, BN2166_0059190, BN2166_0057630, BN2166_0043870, BN2166_0061990, BN2166_0047120, BN2166_0060760, BN2166_0064830, BN2166_0065360, BN2166_0065460, BN2166_0070180, BN2166_0057620, BN2166_0068870, BN2166_0070670
Heat shock protein binding, and Heat shock protein 70 family: BN2166_0000940, BN2166_0005480, BN2166_0008990, BN2166_0009930, BN2166_0018330, BN2166_0024330, BN2166_0026460, BN2166_0045450, BN2166_0034230, BN2166_0038390, BN2166_0059200, BN2166_0049730, BN2166_0049210, BN2166_0062000, BN2166_0059190, BN2166_0057630, BN2166_0043870, BN2166_0047120, BN2166_0060760, BN2166_0065360, BN2166_0065460, BN2166_0070180, BN2166_0057620, BN2166_0070670
De novo protein folding, and DnaJ homolog subfamily A member 1/2-like: BN2166_0000940, BN2166_0005480, BN2166_0008990, BN2166_0009930, BN2166_0018330, BN2166_0024330, BN2166_0034230, BN2166_0059200, BN2166_0049210, BN2166_0059190, BN2166_0057630, BN2166_0060760, BN2166_0065360, BN2166_0070180, BN2166_0057620, BN2166_0070670
Heat shock protein 70 family, and HSP40/DnaJ peptide-binding: BN2166_0005480, BN2166_0018330, BN2166_0024330, BN2166_0049210, BN2166_0057630, BN2166_0060760, BN2166_0065360, BN2166_0070180, BN2166_0057620, BN2166_0070670
HSP40/DnaJ peptide-binding, and MreB/Mbl protein: BN2166_0024330, BN2166_0049210, BN2166_0065360, BN2166_0070180, BN2166_0070670
Clp ATPase, C-terminal, and Lon protease: BN2166_0001880, BN2166_0003060, BN2166_0012420, BN2166_0063300, BN2166_0065600, BN2166_0056080, BN2166_0057280
Protein disulfide isomerase activity, and MreB/Mbl protein: BN2166_0005400, BN2166_0010550, BN2166_0013810, BN2166_0032750, BN2166_0008920, BN2166_0030420, BN2166_0034170, BN2166_0062220, BN2166_0062970, BN2166_0067620
MreB/Mbl protein, and Hsp90 protein: BN2166_0005400, BN2166_0013810, BN2166_0032750, BN2166_0034170, BN2166_0062970
Protein disulfide isomerase activity: BN2166_0010550, BN2166_0008920, BN2166_0030420, BN2166_0062220, BN2166_0067620
Mixed, incl. CS domain, and Cdc37: BN2166_0001980, BN2166_0000610, BN2166_0005540, BN2166_0017710, BN2166_0024120, BN2166_0040030, BN2166_0045440, BN2166_0045990, BN2166_0048530, BN2166_0039520, BN2166_0061240, BN2166_0071050, BN2166_0061360
Mixed, incl. Hsp90 protein binding, and Hsp90 protein: BN2166_0000610, BN2166_0005540, BN2166_0040030, BN2166_0045990, BN2166_0048530, BN2166_0071050
CS domain, and Plant-pathogen interaction: BN2166_0001980, BN2166_0017710, BN2166_0024120, BN2166_0045440, BN2166_0039520
Domain present in phytochromes and cGMP-specific phosphodiesterases., and Heat shock transcription factor family: BN2166_0013400, BN2166_0012320, BN2166_0030470, BN2166_0060240, BN2166_0067490, BN2166_0050320
Attenuation phase: BN2166_0000160, BN2166_0000760, BN2166_0026300, BN2166_0017580, BN2166_0035200, BN2166_0061050, BN2166_0059480, BN2166_0070600, BN2166_0066760, BN2166_0058070
PAS fold-3, and Heat shock factor: BN2166_0000160, BN2166_0061050, BN2166_0059480, BN2166_0070600, BN2166_0058070
PAS fold-4, and Heat shock factor: BN2166_0000760, BN2166_0026300, BN2166_0017580, BN2166_0035200, BN2166_0066760
Mixed, incl. Inflammasomes, and Cell redox homeostasis: BN2166_0015520, BN2166_0005090, BN2166_0004910, BN2166_0007010, BN2166_0015580, BN2166_0015460, BN2166_0027750, BN2166_0019980, BN2166_0024310, BN2166_0028060, BN2166_0040650, BN2166_0016820, BN2166_0018920, BN2166_0035660, BN2166_0044330, BN2166_0043310, BN2166_0031870, BN2166_0048630, BN2166_0059090, BN2166_0059590, BN2166_0069450, BN2166_0063690, BN2166_0065340, BN2166_0049020, BN2166_0073600
Inflammasomes, and Peroxiredoxin activity: BN2166_0015520, BN2166_0004910, BN2166_0015580, BN2166_0015460, BN2166_0027750, BN2166_0019980, BN2166_0028060, BN2166_0016820, BN2166_0044330, BN2166_0031870, BN2166_0059090, BN2166_0059590, BN2166_0069450, BN2166_0065340
Peroxiredoxin activity, and Thioredoxin: BN2166_0004910, BN2166_0015460, BN2166_0027750, BN2166_0019980, BN2166_0044330, BN2166_0059590, BN2166_0069450, BN2166_0065340
Mixed, incl. Glutaredoxin, and Thymine metabolic process: BN2166_0005090, BN2166_0024310, BN2166_0035660, BN2166_0048630, BN2166_0063690, BN2166_0049020, BN2166_0073600
Chaperonin-mediated protein folding, and Apoptotic execution phase: BN2166_0000390, BN2166_0012500, BN2166_0004730, BN2166_0008590, BN2166_0000520, BN2166_0003670, BN2166_0021840, BN2166_0023690, BN2166_0021510, BN2166_0034600, BN2166_0037550, BN2166_0014020, BN2166_0041800, BN2166_0034640, BN2166_0043900, BN2166_0037590, BN2166_0024320, BN2166_0042490, BN2166_0041680, BN2166_0038220, BN2166_0050860, BN2166_0058190, BN2166_0041720, BN2166_0056910, BN2166_0063330, BN2166_0068160, BN2166_0071460
Chaperonin-mediated protein folding: BN2166_0000390, BN2166_0012500, BN2166_0004730, BN2166_0008590, BN2166_0000520, BN2166_0021510, BN2166_0037550, BN2166_0014020, BN2166_0043900, BN2166_0037590, BN2166_0041680, BN2166_0058190, BN2166_0041720, BN2166_0063330, BN2166_0071460
Chaperonin TCP-1, conserved site: BN2166_0000390, BN2166_0000520, BN2166_0037550, BN2166_0037590, BN2166_0058190, BN2166_0071460
Prefoldin complex: BN2166_0004730, BN2166_0014020, BN2166_0043900, BN2166_0041680, BN2166_0063330
Apoptotic execution phase, and Mob1/phocein family: BN2166_0023690, BN2166_0024320, BN2166_0050860, BN2166_0056910, BN2166_0068160
Mixed, incl. Oligosaccharyltransferase complex, and Post-translational protein targeting to endoplasmic reticulum membrane: BN2166_0052390, BN2166_0005000, BN2166_0002610, BN2166_0003510, BN2166_0021000, BN2166_0010230, BN2166_0010560, BN2166_0016180, BN2166_0004720, BN2166_0025240, BN2166_0021830, BN2166_0034150, BN2166_0028210, BN2166_0048550, BN2166_0044990, BN2166_0045040, BN2166_0046330, BN2166_0057600, BN2166_0059330, BN2166_0065590, BN2166_0073800, BN2166_0069680, BN2166_0074470, BN2166_0074520
Oligosaccharyltransferase complex, and Post-translational protein targeting to membrane, translocation: BN2166_0052390, BN2166_0021000, BN2166_0010560, BN2166_0016180, BN2166_0021830, BN2166_0034150, BN2166_0028210, BN2166_0045040, BN2166_0046330, BN2166_0073800, BN2166_0069680, BN2166_0074520
Oligosaccharyltransferase complex: BN2166_0010560, BN2166_0016180, BN2166_0021830, BN2166_0034150, BN2166_0073800
Post-translational protein targeting to membrane, translocation: BN2166_0052390, BN2166_0021000, BN2166_0028210, BN2166_0046330, BN2166_0074520
N-glycan processing, and MIR motif: BN2166_0005000, BN2166_0003510, BN2166_0010230, BN2166_0004720, BN2166_0025240, BN2166_0048550, BN2166_0044990, BN2166_0057600, BN2166_0059330, BN2166_0074470
Cell wall polysaccharide biosynthetic process, and UDP-glucose metabolic process: BN2166_0004720, BN2166_0044990, BN2166_0057600, BN2166_0059330, BN2166_0074470
Small interfering RNA (siRNA) biogenesis, and Gene silencing by RNA: BN2166_0001130, BN2166_0011030, BN2166_0013790, BN2166_0025100, BN2166_0001370, BN2166_0020640, BN2166_0018910, BN2166_0025310, BN2166_0032410, BN2166_0034630, BN2166_0047350, BN2166_0037330, BN2166_0044790, BN2166_0032570, BN2166_0035570, BN2166_0055640, BN2166_0066050, BN2166_0070350, BN2166_0066040, BN2166_0065810, BN2166_0055820
Small interfering RNA (siRNA) biogenesis, and RNA-directed RNA polymerase: BN2166_0001130, BN2166_0011030, BN2166_0001370, BN2166_0020640, BN2166_0018910, BN2166_0032410, BN2166_0034630, BN2166_0037330, BN2166_0044790, BN2166_0035570, BN2166_0055640, BN2166_0066050, BN2166_0066040
RNAi effector complex: BN2166_0001130, BN2166_0011030, BN2166_0020640, BN2166_0032410, BN2166_0034630, BN2166_0044790
TRAMP complex, and Positive regulation of cytoplasmic translation: BN2166_0013790, BN2166_0025310, BN2166_0047350, BN2166_0032570, BN2166_0070350, BN2166_0065810
Mixed, incl. Pentatricopeptide repeat, and Outer kinetochore: BN2166_0031330, BN2166_0004500, BN2166_0001810, BN2166_0008690, BN2166_0010440, BN2166_0017290, BN2166_0001820, BN2166_0034450, BN2166_0023380, BN2166_0027240, BN2166_0026710, BN2166_0027580, BN2166_0027630, BN2166_0032340, BN2166_0042400, BN2166_0038040, BN2166_0036230, BN2166_0022720, BN2166_0037710, BN2166_0028270, BN2166_0028720, BN2166_0043380, BN2166_0055650, BN2166_0048440, BN2166_0045510, BN2166_0052090, BN2166_0059550, BN2166_0047710, BN2166_0050730, BN2166_0052310, BN2166_0041670, BN2166_0060990, BN2166_0064390, BN2166_0047420, BN2166_0071240
Mixed, incl. Pentatricopeptide repeat, and Cytoplasmic microtubule organization: BN2166_0031330, BN2166_0008690, BN2166_0017290, BN2166_0034450, BN2166_0023380, BN2166_0027240, BN2166_0026710, BN2166_0027580, BN2166_0027630, BN2166_0032340, BN2166_0042400, BN2166_0038040, BN2166_0036230, BN2166_0022720, BN2166_0028270, BN2166_0028720, BN2166_0043380, BN2166_0048440, BN2166_0045510, BN2166_0052090, BN2166_0059550, BN2166_0050730, BN2166_0052310, BN2166_0041670, BN2166_0060990, BN2166_0047420, BN2166_0071240
Pentatricopeptide repeat, and Gamma-tubulin complex: BN2166_0008690, BN2166_0017290, BN2166_0023380, BN2166_0027240, BN2166_0026710, BN2166_0027580, BN2166_0042400, BN2166_0028270, BN2166_0028720, BN2166_0048440, BN2166_0045510, BN2166_0050730, BN2166_0052310, BN2166_0060990, BN2166_0047420
Gamma-tubulin complex, and PPR repeat: BN2166_0008690, BN2166_0017290, BN2166_0023380, BN2166_0027240, BN2166_0026710, BN2166_0028720, BN2166_0048440, BN2166_0045510, BN2166_0052310, BN2166_0060990
Gamma-tubulin complex, and PPR repeat family: BN2166_0008690, BN2166_0017290, BN2166_0023380, BN2166_0048440, BN2166_0052310
